# Cysteine and methionine metabolism - Salinicola sp. JS01
KEGG pathway sajs00270
Organism: Salinicola sp. JS01 (Prokaryotes > Bacteria > other Gammaproteobacteria > Salinicola)
Derived from the reference map by orthology, which does not show that the pathway is active here.
Class: Metabolism > Amino acid metabolism

Cysteine and methionine are sulfur-containing amino acids. Cysteine is synthesized from serine through different pathways in different organism groups. In bacteria and plants, cysteine is converted from serine (via acetylserine) by transfer of hydrogen sulfide. In animals, methionine-derived homocysteine is used as sulfur source and its condensation product with serine (cystathionine) is converted to cysteine. Cysteine is metabolized to pyruvate in multiple routes. Methionine is an essential amino acid, which animals cannot synthesize. In bacteria and plants, methionine is synthesized from aspartate. S-Adenosylmethionine (SAM), synthesized from methionine and ATP, is a methyl group donor in many important transfer reactions including DNA methylation for regulation of gene expression. SAM may also be used to regenerate methionine in the methionine salvage pathway.

Methionine biosynthesis, aspartate => homoserine => methionine (module M00017, partly present):
1) L-Aspartate => 4-Phospho-L-aspartate. ATP + L-Aspartate <=> ADP + 4-Phospho-L-aspartate (R00480, EC 2.7.2.4). Catalysed by aspartate kinase: QO259_14070.
2) 4-Phospho-L-aspartate => L-Aspartate 4-semialdehyde. L-Aspartate 4-semialdehyde + Orthophosphate + NADP+ <=> 4-Phospho-L-aspartate + NADPH + H+ (R02291, EC 1.2.1.11). Catalysed by aspartate-semialdehyde dehydrogenase: asd (QO259_10810).
3) L-Aspartate 4-semialdehyde <=> L-Homoserine. L-Homoserine + NAD+ <=> L-Aspartate 4-semialdehyde + NADH + H+ (R01773, EC 1.1.1.3). Catalysed by homoserine dehydrogenase: QO259_02415. Alternatively: L-Homoserine + NADP+ <=> L-Aspartate 4-semialdehyde + NADPH + H+ (R01775, EC 1.1.1.3). Catalysed by homoserine dehydrogenase: QO259_02415.
4) L-Homoserine <=> O-Succinyl-L-homoserine. Succinyl-CoA + L-Homoserine <=> CoA + O-Succinyl-L-homoserine (R01777, EC 2.3.1.46). Catalysed by homoserine O-acetyltransferase/O-succinyltransferase: QO259_20195.
5) O-Succinyl-L-homoserine => L-Cystathionine. Reaction R03260. No gene is listed for this step.
6) From the product of step 3: L-Homoserine => O-Phospho-L-homoserine. Reaction R01771. No gene is listed for this step.
7) O-Phospho-L-homoserine => L-Cystathionine. Reaction R13363. No gene is listed for this step.
8) L-Cystathionine => L-Homocysteine. L-Cystathionine + H2O <=> L-Homocysteine + Ammonia + Pyruvate (R01286, EC 4.4.1.13). Catalysed by cysteine-S-conjugate beta-lyase: QO259_02305.
9) L-Homocysteine => L-Methionine. 5-Methyltetrahydrofolate + L-Homocysteine <=> Tetrahydrofolate + L-Methionine (R00946, EC 2.1.1.13). Catalysed by 5-methyltetrahydrofolate--homocysteine methyltransferase: metH (QO259_08565). Alternatively: 5-Methyltetrahydropteroyltri-L-glutamate + L-Homocysteine <=> Tetrahydropteroyltri-L-glutamate + L-Methionine (R04405, EC 2.1.1.14). Catalysed by 5-methyltetrahydropteroyltriglutamate--homocysteine methyltransferase: QO259_13775, QO259_15395.

Cysteine biosynthesis, methionine => cysteine (module M00609, partly present):
1) L-Methionine => S-Adenosyl-L-methionine. Orthophosphate + Diphosphate + S-Adenosyl-L-methionine <=> ATP + L-Methionine + H2O (R00177, EC 2.5.1.6). Catalysed by S-adenosylmethionine synthetase: metK (QO259_01045), metK (QO259_02100).
2) S-Adenosyl-L-methionine => S-Adenosyl-L-homocysteine. Reaction R10404. No gene is listed for this step.
3) S-Adenosyl-L-homocysteine => S-Ribosyl-L-homocysteine. S-Adenosyl-L-homocysteine + H2O <=> S-Ribosyl-L-homocysteine + Adenine (R00194, EC 3.2.2.9). Catalysed by adenosylhomocysteine nucleosidase: mtnN (QO259_09310).
4) S-Ribosyl-L-homocysteine => L-Homocysteine. S-Ribosyl-L-homocysteine <=> (S)-4,5-Dihydroxypentane-2,3-dione + L-Homocysteine (R01291, EC 4.4.1.21). Catalysed by S-ribosylhomocysteine lyase: luxS (QO259_07045), QO259_17510.
5) L-Homocysteine => L-Cystathionine. Reaction R10305. No gene is listed for this step.
6) L-Cystathionine <=> L-Cysteine. Reaction R01001. No gene is listed for this step.

Further reactions:
- 5'-Methylthioadenosine => 5-Methylthio-D-ribose. 5'-Methylthioadenosine + H2O <=> Adenine + 5-Methylthio-D-ribose (R01401, EC 3.2.2.9). Catalysed by adenosylhomocysteine nucleosidase: mtnN.
- 5'-Methylthioadenosine => S-Methyl-5-thio-D-ribose 1-phosphate. 5'-Methylthioadenosine + Orthophosphate <=> Adenine + S-Methyl-5-thio-D-ribose 1-phosphate (R01402, EC 2.4.2.28). Catalysed by purine-nucleoside/S-methyl-5'-thioadenosine phosphorylase / adenosine deaminase: pgeF (QO259_00505).
- 1,2-Dihydroxy-5-(methylthio)pent-1-en-3-one => 4-Methylthio-2-oxobutanoic acid. 1,2-Dihydroxy-5-(methylthio)pent-1-en-3-one + Oxygen <=> 4-Methylthio-2-oxobutanoic acid + Formate (R07364, EC 1.13.11.54). Catalysed by 1,2-dihydroxy-3-keto-5-methylthiopentene dioxygenase: QO259_15510.
- S-Adenosyl-L-methionine => S-Adenosyl-L-homocysteine. S-Adenosyl-L-methionine + DNA cytosine <=> S-Adenosyl-L-homocysteine + 5-Methylcytosine in DNA (R04858, EC 2.1.1.37). Catalysed by DNA (cytosine-5)-methyltransferase 1: QO259_17315.
- L-Serine <=> O-Acetyl-L-serine. L-Serine + Acetyl-CoA <=> O-Acetyl-L-serine + CoA (R00586, EC 2.3.1.30). Catalysed by serine O-acetyltransferase: QO259_11175, QO259_11965.
- 1,2-Dihydroxy-5-(methylthio)pent-1-en-3-one => 3-(Methylthio)propanoate. 1,2-Dihydroxy-5-(methylthio)pent-1-en-3-one + Oxygen <=> 3-(Methylthio)propanoate + Formate + CO (R07363, EC 1.13.11.53). Catalysed by 1,2-dihydroxy-3-keto-5-methylthiopentene dioxygenase: QO259_15510.
- L-Homocysteine => L-Methionine. S-Methyl-L-methionine + L-Homocysteine <=> 2 L-Methionine (R11063, EC 2.1.1.10). Catalysed by homocysteine S-methyltransferase: mmuM (QO259_05035).
- L-Homoserine => O-Acetyl-L-homoserine. Acetyl-CoA + L-Homoserine <=> CoA + O-Acetyl-L-homoserine (R01776, EC 2.3.1.31). Catalysed by homoserine O-acetyltransferase/O-succinyltransferase: QO259_20195.
- 2-Oxobutanoate <=> (S)-2-Aminobutanoate. (S)-2-Aminobutanoate + 2-Oxoglutarate <=> 2-Oxobutanoate + L-Glutamate (R10991, EC 2.6.1.42). Catalysed by branched-chain amino acid aminotransferase: QO259_12770.
- (S)-2-Aminobutanoate => gamma-L-Glutamyl-L-2-aminobutyrate. ATP + L-Glutamate + (S)-2-Aminobutanoate <=> ADP + Orthophosphate + gamma-L-Glutamyl-L-2-aminobutyrate (R10993, EC 6.3.2.2). Catalysed by glutamate---cysteine ligase: gshA (QO259_04050).
- O-Succinyl-L-homoserine => L-Homocysteine. O-Succinyl-L-homoserine + Hydrogen sulfide <=> L-Homocysteine + Succinate (R01288, EC 2.5.1.-). Catalysed by O-succinylhomoserine sulfhydrylase: QO259_10745.
- L-Cysteine <=> Pyruvate. L-Cysteine + H2O <=> Hydrogen sulfide + Pyruvate + Ammonia (R00782, EC 4.4.1.13). Catalysed by cysteine-S-conjugate beta-lyase: QO259_02305.
- 3-Sulfino-L-alanine => 3-Sulfinylpyruvate. 3-Sulfino-L-alanine + 2-Oxoglutarate <=> 3-Sulfinylpyruvate + L-Glutamate (R02619, EC 2.6.1.1). Catalysed by aspartate aminotransferase: QO259_04245, QO259_13040; aspartate aminotransferase: QO259_10715.
- Mercaptopyruvate => Pyruvate. Mercaptopyruvate + Thioredoxin <=> Hydrogen sulfide + Pyruvate + Thioredoxin disulfide (R03105, EC 2.8.1.2). Catalysed by thiosulfate/3-mercaptopyruvate sulfurtransferase: QO259_07565, QO259_11835.
- L-Cysteine <=> Mercaptopyruvate. L-Cysteine + 2-Oxoglutarate <=> Mercaptopyruvate + Glutamate (R00896, EC 2.6.1.1). Catalysed by aspartate aminotransferase: QO259_04245, QO259_13040; aspartate aminotransferase: QO259_10715.
- L-Cysteate <=> 3-Sulfopyruvate. L-Cysteate + 2-Oxoglutarate <=> 3-Sulfopyruvate + L-Glutamate (R02433, EC 2.6.1.1). Catalysed by aspartate aminotransferase: QO259_04245, QO259_13040; aspartate aminotransferase: QO259_10715.
- L-Cysteine <=> D-Cysteine (R00903, EC 5.1.1.10). Catalysed by amino-acid racemase: QO259_17020.
- L-Cystine => Thiocysteine. L-Cystine + H2O <=> Pyruvate + Ammonia + Thiocysteine (R02408, EC 4.4.1.13). Catalysed by cysteine-S-conjugate beta-lyase: QO259_02305.
- L-Serine => Dehydroalanine. L-Serine <=> Dehydroalanine + H2O (R00590, EC 4.3.1.17). Catalysed by L-serine dehydratase: QO259_04150.
- O-Phospho-L-serine <=> 3-Phosphonooxypyruvate. O-Phospho-L-serine + 2-Oxoglutarate <=> 3-Phosphonooxypyruvate + L-Glutamate (R04173, EC 2.6.1.52). Catalysed by phosphoserine aminotransferase: serC (QO259_06390).
- 3-Phosphonooxypyruvate <=> 3-Phospho-D-glycerate. 3-Phospho-D-glycerate + NAD+ <=> 3-Phosphonooxypyruvate + NADH + H+ (R01513, EC 1.1.1.95). Catalysed by D-3-phosphoglycerate dehydrogenase / 2-oxoglutarate reductase: QO259_13025, QO259_15120, serA (QO259_19475).
- 1-Aminocyclopropane-1-carboxylate => 2-Oxobutanoate. 1-Aminocyclopropane-1-carboxylate + H2O <=> 2-Oxobutanoate + Ammonia (R00997, EC 3.5.99.7). Catalysed by 1-aminocyclopropane-1-carboxylate deaminase: QO259_16660.
- O-Acetyl-L-serine => S-Sulfo-L-cysteine. O-Acetyl-L-serine + Thiosulfate <=> S-Sulfo-L-cysteine + Acetate (R03132, EC 2.5.1.144). Catalysed by S-sulfo-L-cysteine synthase (O-acetyl-L-serine-dependent): cysM (QO259_07690).
- L-Methionine S-oxide => L-Methionine. L-Methionine + Thioredoxin disulfide + H2O <=> L-Methionine S-oxide + Thioredoxin (R02025, EC 1.8.4.14). Catalysed by L-methionine (R)-S-oxide reductase: QO259_09485.
